L-phenylalanine degradation in Eumeta japonica

Class: Amino-acid degradation. Proteins placed by automatic annotation (unreviewed entries).

Sub-pathway: acetoacetate and fumarate from L-phenylalanine
Step 2 of 6: tyrosine transaminase (EC 2.6.1.5); aromatic-amino-acid transaminase (EC 2.6.1.57). Genes: Tat (EVAR_44421_1, A0A4C1XTX0)
  L-tyrosine + 2-oxoglutarate = 3-(4-hydroxyphenyl)pyruvate + L-glutamate [RHEA:15093]
Step 4 of 6: homogentisate 1,2-dioxygenase (EC 1.13.11.5). Genes: hgo (EVAR_99393_1, A0A4C2ABH4)
  homogentisate + O2 = 4-maleylacetoacetate + H(+) [RHEA:15449]
Step 5 of 6: maleylacetoacetate isomerase (EC 5.2.1.2); glutathione transferase (EC 2.5.1.18). Genes: GstZ2 (EVAR_87621_1, A0A4C1WLP3)
  4-maleylacetoacetate = 4-fumarylacetoacetate [RHEA:14817]
  RX + glutathione = an S-substituted glutathione + a halide anion + H(+) [RHEA:16437]
Step 6 of 6: fumarylacetoacetase (EC 3.7.1.2). Genes: FAH (EVAR_76312_1, A0A4C1T8B9), FAH (EVAR_72910_1, A0A4C1TL37)
  4-fumarylacetoacetate + H2O = acetoacetate + fumarate + H(+) [RHEA:10244]
